Regulon: TRIUR3_18341 targets
Species: Triticum urartu
Database: PlantRegMap
Method: promoter scan with the factor's binding motif, no further support

Genes with the motif in their promoter (538):
TRIUR3_25121, TRIUR3_18781, TRIUR3_02082, TRIUR3_34794, TRIUR3_27818, TRIUR3_27563, TRIUR3_11968, TRIUR3_10449, TRIUR3_04713, TRIUR3_04192, TRIUR3_24957, TRIUR3_17071, TRIUR3_08355, TRIUR3_05135, TRIUR3_21128, TRIUR3_02316, TRIUR3_22341, TRIUR3_17935, TRIUR3_07742, EPlTURG00000001087, EPlTURG00000002054, TRIUR3_14969, TRIUR3_03806, TRIUR3_03747, TRIUR3_31953,
TRIUR3_14844, TRIUR3_00305, TRIUR3_07716, TRIUR3_06757, TRIUR3_23413, TRIUR3_11861, TRIUR3_18334, TRIUR3_10925, TRIUR3_12568, TRIUR3_12938, TRIUR3_30201, TRIUR3_33610, TRIUR3_09400, TRIUR3_12567, TRIUR3_18848, TRIUR3_31355, TRIUR3_08742, TRIUR3_21855, EPlTURG00000001912, TRIUR3_32721, TRIUR3_02397, TRIUR3_16545, TRIUR3_24929, TRIUR3_11490, TRIUR3_23529,
TRIUR3_05492, TRIUR3_01089, TRIUR3_15376, EPlTURG00000000371, TRIUR3_24733, TRIUR3_26268, TRIUR3_22738, TRIUR3_18844, EPlTURG00000002547, TRIUR3_10665, TRIUR3_25116, TRIUR3_09529, TRIUR3_11017, EPlTURG00000001056, TRIUR3_24607, TRIUR3_08219, TRIUR3_25029, TRIUR3_26084, TRIUR3_23072, TRIUR3_05741, TRIUR3_06552, TRIUR3_29846, TRIUR3_28592, TRIUR3_25477, TRIUR3_18611,
TRIUR3_17432, TRIUR3_20326, TRIUR3_08047, TRIUR3_06899, TRIUR3_25011, TRIUR3_24482, TRIUR3_05150, TRIUR3_02459, TRIUR3_06828, TRIUR3_00033, TRIUR3_26390, TRIUR3_16917, TRIUR3_26248, TRIUR3_09591, TRIUR3_18538, TRIUR3_11578, TRIUR3_15079, TRIUR3_32315, TRIUR3_30743, TRIUR3_21690, TRIUR3_33243, TRIUR3_22931, TRIUR3_11032, TRIUR3_09742, TRIUR3_31452,
TRIUR3_11456, TRIUR3_26274, TRIUR3_12036, TRIUR3_24248, TRIUR3_25685, TRIUR3_17288, TRIUR3_19801, TRIUR3_21758, TRIUR3_00623, TRIUR3_16995, TRIUR3_06701, TRIUR3_12309, TRIUR3_16987, TRIUR3_05469, TRIUR3_30606, TRIUR3_01122, TRIUR3_12453, TRIUR3_07191, TRIUR3_19386, TRIUR3_29313, TRIUR3_28606, TRIUR3_03424, TRIUR3_35316, TRIUR3_34493, TRIUR3_24231,
TRIUR3_25824, TRIUR3_21421, TRIUR3_14731, TRIUR3_35259, EPlTURG00000001562, TRIUR3_29656, TRIUR3_32814, TRIUR3_29983, TRIUR3_10427, TRIUR3_22728, TRIUR3_18478, TRIUR3_11818, TRIUR3_07869, TRIUR3_19625, TRIUR3_33605, TRIUR3_26639, TRIUR3_34820, TRIUR3_01317, TRIUR3_28428, TRIUR3_23449, TRIUR3_06706, TRIUR3_25407, TRIUR3_32241, TRIUR3_08040, TRIUR3_21897,
TRIUR3_33007, TRIUR3_28018, TRIUR3_02726, TRIUR3_29970, TRIUR3_17760, TRIUR3_35227, TRIUR3_13109, TRIUR3_16710, TRIUR3_22164, TRIUR3_31909, TRIUR3_34412, TRIUR3_33104, TRIUR3_01106, TRIUR3_07250, TRIUR3_29195, TRIUR3_23821, TRIUR3_03888, TRIUR3_18321, TRIUR3_19178, TRIUR3_12876, TRIUR3_24518, TRIUR3_35343, TRIUR3_14154, TRIUR3_29830, TRIUR3_12355,
TRIUR3_25184, TRIUR3_29913, TRIUR3_10598, TRIUR3_09450, TRIUR3_21090, TRIUR3_18162, TRIUR3_04201, TRIUR3_31273, TRIUR3_00630, TRIUR3_16372, TRIUR3_17166, TRIUR3_27959, TRIUR3_20634, TRIUR3_05357, TRIUR3_12255, EPlTURG00000000026, TRIUR3_30030, TRIUR3_09456, TRIUR3_20190, TRIUR3_24514, TRIUR3_11862, TRIUR3_15783, TRIUR3_13551, TRIUR3_24225, TRIUR3_11150,
TRIUR3_33725, TRIUR3_05466, TRIUR3_12590, TRIUR3_13297, TRIUR3_34966, TRIUR3_13490, TRIUR3_26153, TRIUR3_01576, TRIUR3_12005, TRIUR3_10168, TRIUR3_18447, TRIUR3_04864, TRIUR3_04477, TRIUR3_09932, TRIUR3_10459, TRIUR3_04664, TRIUR3_34530, TRIUR3_15811, TRIUR3_28779, TRIUR3_22046, TRIUR3_01194, TRIUR3_03315, TRIUR3_33352, TRIUR3_29026, TRIUR3_11013,
TRIUR3_20337, TRIUR3_02557, TRIUR3_00267, TRIUR3_18997, EPlTURG00000000773, TRIUR3_07305, TRIUR3_30792, TRIUR3_10454, TRIUR3_24746, TRIUR3_12796, TRIUR3_16301, TRIUR3_01023, TRIUR3_22188, TRIUR3_21796, TRIUR3_34419, TRIUR3_29765, TRIUR3_23461, TRIUR3_25428, TRIUR3_20481, TRIUR3_09995, TRIUR3_20498, TRIUR3_02712, TRIUR3_09792, TRIUR3_28798, TRIUR3_17874,
TRIUR3_01061, TRIUR3_06908, TRIUR3_06897, TRIUR3_09221, TRIUR3_00430, TRIUR3_15011, TRIUR3_33260, TRIUR3_32947, TRIUR3_07778, TRIUR3_30453, TRIUR3_29811, TRIUR3_13705, TRIUR3_23154, TRIUR3_22873, TRIUR3_17269, TRIUR3_09749, TRIUR3_33230, TRIUR3_21826, TRIUR3_03684, TRIUR3_24793, TRIUR3_20492, TRIUR3_20268, TRIUR3_27710, TRIUR3_07257, TRIUR3_09008,
EPlTURG00000001170, TRIUR3_24189, TRIUR3_13491, TRIUR3_11967, TRIUR3_01025, TRIUR3_13914, TRIUR3_10739, TRIUR3_10405, TRIUR3_10839, TRIUR3_31257, TRIUR3_29011, TRIUR3_15870, TRIUR3_32855, TRIUR3_06725, TRIUR3_34557, TRIUR3_33097, TRIUR3_24332, TRIUR3_34679, TRIUR3_06369, TRIUR3_13633, TRIUR3_32854, TRIUR3_22782, TRIUR3_06877, TRIUR3_32628, TRIUR3_07487,
TRIUR3_02318, TRIUR3_10664, EPlTURG00000001739, TRIUR3_19834, TRIUR3_23626, TRIUR3_06867, TRIUR3_28737, TRIUR3_13187, EPlTURG00000000671, TRIUR3_22315, TRIUR3_05004, TRIUR3_16490, EPlTURG00000000053, TRIUR3_22677, TRIUR3_23290, TRIUR3_18161, TRIUR3_23891, TRIUR3_33012, TRIUR3_24437, TRIUR3_14957, TRIUR3_25010, TRIUR3_10800, TRIUR3_09802, TRIUR3_03737, TRIUR3_10887,
TRIUR3_18446, TRIUR3_18464, TRIUR3_29966, TRIUR3_02611, TRIUR3_19394, TRIUR3_20333, TRIUR3_27612, TRIUR3_25412, TRIUR3_08649, TRIUR3_34645, TRIUR3_21223, TRIUR3_07064, TRIUR3_23527, TRIUR3_27855, TRIUR3_06935, TRIUR3_27662, TRIUR3_03674, TRIUR3_07094, TRIUR3_08753, TRIUR3_34885, TRIUR3_35006, TRIUR3_06803, TRIUR3_31159, TRIUR3_08170, TRIUR3_24239,
TRIUR3_22103, TRIUR3_29706, TRIUR3_13447, TRIUR3_02150, EPlTURG00000000714, TRIUR3_09576, EPlTURG00000000272, TRIUR3_32718, TRIUR3_28678, TRIUR3_08897, EPlTURG00000000285, TRIUR3_02842, TRIUR3_18142, TRIUR3_07317, TRIUR3_19179, TRIUR3_06378, TRIUR3_09033, EPlTURG00000001212, TRIUR3_19210, TRIUR3_09513, TRIUR3_04645, TRIUR3_32128, TRIUR3_33667, TRIUR3_19116, TRIUR3_17076,
TRIUR3_01010, TRIUR3_17462, TRIUR3_09353, TRIUR3_24928, TRIUR3_31323, TRIUR3_01584, TRIUR3_01251, TRIUR3_16307, TRIUR3_32717, TRIUR3_08959, TRIUR3_23823, TRIUR3_09665, TRIUR3_24629, TRIUR3_03072, TRIUR3_30424, TRIUR3_11231, TRIUR3_30242, TRIUR3_27216, TRIUR3_16515, TRIUR3_16402, TRIUR3_13578, TRIUR3_05610, TRIUR3_13321, TRIUR3_12153, TRIUR3_17018,
TRIUR3_11438, TRIUR3_13632, TRIUR3_12455, TRIUR3_27773, TRIUR3_32653, TRIUR3_31010, TRIUR3_02560, TRIUR3_34564, TRIUR3_24129, TRIUR3_29664, TRIUR3_06379, TRIUR3_18465, TRIUR3_05304, TRIUR3_17372, TRIUR3_17074, TRIUR3_23434, TRIUR3_11275, TRIUR3_28956, TRIUR3_09962, TRIUR3_17529, TRIUR3_18799, TRIUR3_15615, TRIUR3_15198, TRIUR3_03814, TRIUR3_12933,
TRIUR3_14514, TRIUR3_16152, EPlTURG00000002365, TRIUR3_07066, TRIUR3_12361, TRIUR3_35297, TRIUR3_21514, TRIUR3_22800, TRIUR3_10257, TRIUR3_19486, TRIUR3_23422, EPlTURG00000002135, TRIUR3_19479, TRIUR3_02744, TRIUR3_11414, TRIUR3_04207, TRIUR3_10859, TRIUR3_10302, TRIUR3_19209, TRIUR3_32461, TRIUR3_24633, TRIUR3_26123, TRIUR3_15702, TRIUR3_08968, TRIUR3_20846,
TRIUR3_27656, TRIUR3_28149, TRIUR3_31197, TRIUR3_28506, TRIUR3_27088, TRIUR3_09949, TRIUR3_11743, TRIUR3_21717, TRIUR3_35181, TRIUR3_02855, TRIUR3_27518, TRIUR3_21537, TRIUR3_31477, TRIUR3_26802, TRIUR3_16320, TRIUR3_05974, TRIUR3_02257, TRIUR3_35458, TRIUR3_28799, TRIUR3_10830, TRIUR3_27721, TRIUR3_07872, TRIUR3_00300, TRIUR3_31734, TRIUR3_03475,
TRIUR3_05533, TRIUR3_02363, TRIUR3_27363, TRIUR3_34870, TRIUR3_19813, TRIUR3_22996, TRIUR3_15180, TRIUR3_19011, TRIUR3_30269, TRIUR3_21969, TRIUR3_08972, TRIUR3_21881, EPlTURG00000000696, TRIUR3_25524, TRIUR3_20346, TRIUR3_35361, TRIUR3_33912, TRIUR3_21571, TRIUR3_03276, TRIUR3_07910, TRIUR3_30436, TRIUR3_02860, TRIUR3_09360, TRIUR3_21331, TRIUR3_04878,
TRIUR3_22462, TRIUR3_35119, TRIUR3_18117, TRIUR3_28550, TRIUR3_25327, TRIUR3_24927, TRIUR3_03413, TRIUR3_26404, TRIUR3_16859, TRIUR3_33428, TRIUR3_15107, TRIUR3_25849, TRIUR3_31157, TRIUR3_00518, TRIUR3_29989, TRIUR3_20879, TRIUR3_23283, TRIUR3_03859, TRIUR3_22599, TRIUR3_25931, TRIUR3_28442, TRIUR3_00934, TRIUR3_13090, TRIUR3_25313, TRIUR3_08297,
TRIUR3_06258, TRIUR3_28035, TRIUR3_08446, TRIUR3_26275, TRIUR3_02636, TRIUR3_01760, TRIUR3_34378, TRIUR3_23935, TRIUR3_32740, TRIUR3_01855, TRIUR3_09499, TRIUR3_13063, TRIUR3_18857
